Organism: Oryza sativa ssp. japonica
Source: MapMan bin assignment (PLAZA 5.0)

Chlorophyllase (2):
LOC4348648, Os02g0286700

Dephytylase (1):
LOC4338815

7-hydroxymethyl a reductase (1):
LOC4335472

B reductase complex (2):
- LOC4333604 (chlorophyll(ide) b reductase NOL, chloroplastic-like)
- LOC4327178 (probable chlorophyll(ide) b reductase NYC1, chloroplastic)

PAO-phyllobilin pathway (7):
- OsRCCR3
- LOC112938752 (protein STAY-GREEN LIKE, chloroplastic)
- LOC107277220 (red chlorophyll catabolite reductase)
- LOC4331611 (pheophorbide a oxygenase, chloroplastic-like)
- LOC4340988 (pheophytinase, chloroplastic)
- LOC4348519 (red chlorophyll catabolite reductase)
- LOC4347672 (protein STAY-GREEN, chloroplastic-like)

MapMan bin: Coenzyme metabolism > chlorophyll metabolism > chlorophyll catabolism
Identifier: 7.13.2
Parent bin: Coenzyme metabolism > chlorophyll metabolism
Child terms with annotated genes: Coenzyme metabolism > chlorophyll metabolism > chlorophyll catabolism > chlorophyllase (CLH) (2); Coenzyme metabolism > chlorophyll metabolism > chlorophyll catabolism > chlorophyll dephytylase (CLD) (1); Coenzyme metabolism > chlorophyll metabolism > chlorophyll catabolism > 7-hydroxymethyl chlorophyll(ide) a reductase (HCAR) (1); Coenzyme metabolism > chlorophyll metabolism > chlorophyll catabolism > chlorophyll b reductase complex (2); Coenzyme metabolism > chlorophyll metabolism > chlorophyll catabolism > PAO-phyllobilin pathway (7)
